A KEGG organism pathway
Organism: Chelonoidis abingdonii (Abingdon island giant tortoise) (Eukaryotes > Animals > Reptiles > Testudines)
Projected from a reference pathway through KEGG orthologs, so not all of it need apply to this organism.

Reaction sequence 1
1. Pyruvate + Thiamin diphosphate => 2-(alpha-Hydroxyethyl)thiamine diphosphate. Pyruvate + Thiamin diphosphate <=> 2-(alpha-Hydroxyethyl)thiamine diphosphate + CO2 (R00014, EC 1.2.4.1). Catalysed by pyruvate dehydrogenase E1 component subunit alpha: PDHA1 (116823443); pyruvate dehydrogenase E1 component subunit beta: PDHB (116825648).
2. 2-(alpha-Hydroxyethyl)thiamine diphosphate + Enzyme N6-(lipoyl)lysine <=> [Dihydrolipoyllysine-residue acetyltransferase] S-acetyldihydrolipoyllysine + Thiamin diphosphate (R03270, EC 1.2.4.1). Catalysed by pyruvate dehydrogenase E1 component subunit alpha: PDHA1; pyruvate dehydrogenase E1 component subunit beta: PDHB.
3. [Dihydrolipoyllysine-residue acetyltransferase] S-acetyldihydrolipoyllysine <=> Acetyl-CoA + Enzyme N6-(dihydrolipoyl)lysine. Acetyl-CoA + Enzyme N6-(dihydrolipoyl)lysine <=> CoA + [Dihydrolipoyllysine-residue acetyltransferase] S-acetyldihydrolipoyllysine (R02569, EC 2.3.1.12). Catalysed by pyruvate dehydrogenase E2 component (dihydrolipoyllysine-residue acetyltransferase): DLAT (116829287).
Alternative to steps 1-3: Pyruvate => Acetyl-CoA. Pyruvate + CoA + NAD+ <=> Acetyl-CoA + CO2 + NADH + H+ (R00209, EC 1.2.1.104). Catalysed by pyruvate dehydrogenase E1 component subunit alpha: PDHA1; pyruvate dehydrogenase E1 component subunit beta: PDHB; dihydrolipoyl dehydrogenase: DLD (116838649); pyruvate dehydrogenase E2 component (dihydrolipoyllysine-residue acetyltransferase): DLAT.
4. Enzyme N6-(dihydrolipoyl)lysine <=> Enzyme N6-(lipoyl)lysine. Enzyme N6-(dihydrolipoyl)lysine + NAD+ <=> Enzyme N6-(lipoyl)lysine + NADH + H+ (R07618, EC 1.8.1.4). Catalysed by dihydrolipoyl dehydrogenase: DLD.

Further reactions
(S)-Malate <=> Pyruvate + CO2. (S)-Malate + NADP+ <=> Pyruvate + CO2 + NADPH + H+ (R00216, EC 1.1.1.40). Catalysed by malate dehydrogenase (oxaloacetate-decarboxylating)(NADP+): ME3 (116815565), ME1 (116839841).
Oxaloacetate <=> (S)-Malate. (S)-Malate + NAD+ <=> Oxaloacetate + NADH + H+ (R00342, EC 1.1.1.37). Catalysed by malate dehydrogenase: MDH1 (116815166); malate dehydrogenase: MDH2 (116830246).
Phosphoenolpyruvate => Pyruvate. ATP + Pyruvate <=> ADP + Phosphoenolpyruvate (R00200, EC 2.7.1.40). Catalysed by pyruvate kinase: PKM (116818401), 116819447; pyruvate kinase isozymes R/L: PKLR (116817240).
Acetyl phosphate => Acetate. Acetyl phosphate + H2O <=> Acetate + Orthophosphate (R00317, EC 3.6.1.7). Catalysed by acylphosphatase: ACYP2 (116823294), 116835684, ACYP1 (116837491).
Acetyl-CoA => Acetate. Acetyl-CoA + H2O <=> CoA + Acetate (R00227, EC 3.1.2.1). Catalysed by acetyl-CoA hydrolase: 116819787.
Acetate <=> Acetyl adenylate. ATP + Acetate <=> Diphosphate + Acetyl adenylate (R00316, EC 6.2.1.1). Catalysed by acetyl-CoA synthetase: ACSS1 (116819101), ACSS2 (116830073), 116837466.
Acetyl adenylate <=> Acetyl-CoA. Acetyl adenylate + CoA <=> AMP + Acetyl-CoA (R00236, EC 6.2.1.1). Catalysed by acetyl-CoA synthetase: ACSS1, ACSS2, 116837466.
Acetyl-CoA => Acetoacetyl-CoA. 2 Acetyl-CoA <=> CoA + Acetoacetyl-CoA (R00238, EC 2.3.1.9). Catalysed by acetyl-CoA C-acetyltransferase: ACAT2 (116820290), ACAT1 (116830985).
(S)-Malate <=> Pyruvate. (S)-Malate + NAD+ <=> Pyruvate + CO2 + NADH + H+ (R00214, EC 1.1.1.38). Catalysed by malate dehydrogenase (oxaloacetate-decarboxylating): ME2 (116823290).
Pyruvate => Oxaloacetate. ATP + Pyruvate + HCO3- <=> ADP + Orthophosphate + Oxaloacetate (R00344, EC 6.4.1.1). Catalysed by pyruvate carboxylase: PC (116838818).
Acetyl-CoA => Malonyl-CoA. ATP + Acetyl-CoA + HCO3- <=> ADP + Orthophosphate + Malonyl-CoA (R00742, EC 6.4.1.2). Catalysed by acetyl-CoA carboxylase / biotin carboxylase 2: ACACB (116839462); acetyl-CoA carboxylase / biotin carboxylase 1: ACACA (116824228).
(R)-Lactate => Pyruvate. (R)-Lactate + 2 Ferricytochrome c <=> Pyruvate + 2 Ferrocytochrome c + 2 H+ (R00197, EC 1.1.2.4). Catalysed by D-lactate dehydrogenase (cytochrome): LDHD (116823740).
Phosphoenolpyruvate => Pyruvate. Nucleoside triphosphate + Pyruvate <=> NDP + Phosphoenolpyruvate (R02320, EC 2.7.1.40). Catalysed by pyruvate kinase: PKM, 116819447; pyruvate kinase isozymes R/L: PKLR.
Oxaloacetate <=> Phosphoenolpyruvate. GTP + Oxaloacetate <=> GDP + Phosphoenolpyruvate + CO2 (R00431, EC 4.1.1.32). Catalysed by phosphoenolpyruvate carboxykinase (GTP): PCK1 (116826087), PCK2 (116839052).
Oxaloacetate <=> Phosphoenolpyruvate. ITP + Oxaloacetate <=> IDP + Phosphoenolpyruvate + CO2 (R00726, EC 4.1.1.32). Catalysed by phosphoenolpyruvate carboxykinase (GTP): PCK1, PCK2.
(S)-Malate <=> Fumarate. (S)-Malate <=> Fumarate + H2O (R01082, EC 4.2.1.2). Catalysed by fumarate hydratase, class II: FH (116816370).
(S)-Lactate <=> Pyruvate. (S)-Lactate + NAD+ <=> Pyruvate + NADH + H+ (R00703, EC 1.1.1.27). Catalysed by L-lactate dehydrogenase: 116816360, LDHB (116835472).
Ethanol <=> Acetaldehyde. Ethanol + NADP+ <=> Acetaldehyde + NADPH + H+ (R00746, EC 1.1.1.2). Catalysed by alcohol dehydrogenase (NADP+): AKR1A1 (116838968).
Acetaldehyde <=> Acetate. Acetaldehyde + NAD+ + H2O <=> Acetate + NADH + H+ (R00710, EC 1.2.1.3). Catalysed by aldehyde dehydrogenase (NAD+): ALDH3A2 (116827924), ALDH2 (116836705), ALDH16A1 (116840049); aldehyde dehydrogenase family 9 member A1: ALDH9A1 (116839902); aldehyde dehydrogenase family 7 member A1: ALDH7A1 (116835602).
Ethanol <=> Acetaldehyde. Ethanol + NAD+ <=> Acetaldehyde + NADH + H+ (R00754, EC 1.1.1.1). Catalysed by S-(hydroxymethyl)glutathione dehydrogenase / alcohol dehydrogenase: 116815019; alcohol dehydrogenase 1/7: 116815016, 116815017, 116815018; alcohol dehydrogenase 4: 116815015.
(R)-S-Lactoylglutathione => (R)-Lactate. (R)-S-Lactoylglutathione + H2O <=> Glutathione + (R)-Lactate (R01736, EC 3.1.2.6). Catalysed by hydroxyacylglutathione hydrolase: HAGH (116814824).
(R)-Lactaldehyde <=> Methylglyoxal. (R)-Lactaldehyde + NAD+ <=> Methylglyoxal + NADH + H+ (R02527, EC 1.1.1.79). Catalysed by glyoxylate/hydroxypyruvate reductase: 116823820, 116823861.
(R)-S-Lactoylglutathione <=> Methylglyoxal. (R)-S-Lactoylglutathione <=> Glutathione + Methylglyoxal (R02530, EC 4.4.1.5). Catalysed by lactoylglutathione lyase: GLO1 (116823507).

Compounds on the reference map, across all species
Pyruvate; Acetyl-CoA; Acetate; Oxaloacetate; Succinate; Formate; Thiamin diphosphate; Phosphoenolpyruvate; Malonyl-CoA; Acetaldehyde; Fumarate; (S)-Malate; (S)-Lactate; Acetyl phosphate; (R)-Lactate; Acetoacetyl-CoA; (S)-Lactaldehyde; Ethanol; Methylglyoxal; (R)-Lactaldehyde; (R)-2-Hydroxybutane-1,2,4-tricarboxylate; (R)-2-Ethylmalate; alpha-Isopropylmalate; Acetylenedicarboxylate; (R)-S-Lactoylglutathione; 2-Hydroxyethylenedicarboxylate; 2-(alpha-Hydroxyethyl)thiamine diphosphate; Acetyl adenylate; 2-Propylmalate; Enzyme N6-(lipoyl)lysine; Enzyme N6-(dihydrolipoyl)lysine; [Dihydrolipoyllysine-residue acetyltransferase] S-acetyldihydrolipoyllysine

Name of this pathway: Pyruvate metabolism - Chelonoidis abingdonii (Abingdon island giant tortoise)
KEGG pathway cabi00620
Class: Metabolism > Carbohydrate metabolism

Modules complete in this genome
Pyruvate oxidation, pyruvate => acetyl-CoA (M00307)

Related pathways
Glycolysis / Gluconeogenesis; Citrate cycle (TCA cycle); Fatty acid biosynthesis; Alanine, aspartate and glutamate metabolism; Glycine, serine and threonine metabolism; Valine, leucine and isoleucine biosynthesis; Glyoxylate and dicarboxylate metabolism; Propanoate metabolism; Butanoate metabolism; Nicotinate and nicotinamide metabolism
